Pentose phosphate pathway in Adhaeretor mobilis HG15A2

Genome GCF_007741515.1 (Planctomycetota); 7 of 8 orthologous groups present.

- Zwf, Glucose-6-phosphate dehydrogenase (COG0364; EC 1.1.1.49): HG15A2_RS15185 (WP_145061034.1, 483 aa)
- Pgl, 6-phosphogluconolactonase (COG0363; EC 3.1.1.31): HG15A2_RS07070 (WP_218932378.1, 317 aa), HG15A2_RS07100 (WP_145059188.1, 312 aa), HG15A2_RS11240 (WP_145060346.1, 251 aa), HG15A2_RS11585 (WP_145060407.1, 308 aa), HG15A2_RS17655 (WP_145061855.1, 251 aa), HG15A2_RS19905 (WP_145062605.1, 654 aa)
- Gnd, 6-phosphogluconate dehydrogenase (COG0362; EC 1.1.1.44): HG15A2_RS15195 (WP_145061036.1, 479 aa)
- Rpe, Ribulose-5-phosphate 3-epimerase (COG0036; EC 5.1.3.1): HG15A2_RS03390 (WP_145057846.1, 236 aa)
- RpiB, Ribose 5-phosphate isomerase B (COG0698; EC 5.3.1.6): HG15A2_RS07885 (WP_145059475.1, 151 aa)
- TktA, Transketolase (COG0021; EC 2.2.1.1): HG15A2_RS13430 (WP_145060721.1, 685 aa)
- TalB, Transaldolase (COG0176; EC 2.2.1.2): HG15A2_RS03990 (WP_145058072.1, 351 aa)
Not found in this genome: RpiA (COG0120)
